# Pentose phosphate pathway - Mariprofundus ferrinatatus
KEGG pathway mfn00030
Organism: Mariprofundus ferrinatatus (Prokaryotes > Bacteria > other Pseudomonadota > Mariprofundus)
Derived from the reference map by orthology, which does not show that the pathway is active here.
Class: Metabolism > Carbohydrate metabolism

The pentose phosphate pathway is a process of glucose turnover that produces NADPH as reducing equivalents and pentoses as essential parts of nucleotides. There are two different phases in the pathway. One is irreversible oxidative phase in which glucose-6P is converted to ribulose-5P by oxidative decarboxylation, and NADPH is generated. The other is reversible non-oxidative phase in which phosphorylated sugars are interconverted to generate xylulose-5P, ribulose-5P, and ribose-5P. Phosphoribosyl pyrophosphate (PRPP) formed from ribose-5P is an activated compound used in the biosynthesis of histidine and purine/pyrimidine nucleotides. This pathway map also shows the Entner-Doudoroff pathway where 6-P-gluconate is dehydrated and then cleaved into pyruvate and glyceraldehyde-3P.

Pentose phosphate pathway (Pentose phosphate cycle) (module M00004, complete in this genome):
1) beta-D-Glucose 6-phosphate => D-Glucono-1,5-lactone 6-phosphate. beta-D-Glucose 6-phosphate + NADP+ <=> D-Glucono-1,5-lactone 6-phosphate + NADPH + H+ (R02736, EC 1.1.1.363, 1.1.1.49). Catalysed by glucose-6-phosphate 1-dehydrogenase: Ga0123462_0420. Alternatively: beta-D-Glucose 6-phosphate + NAD+ <=> D-Glucono-1,5-lactone 6-phosphate + NADH + H+ (R10907, EC 1.1.1.363). Catalysed by glucose-6-phosphate 1-dehydrogenase: Ga0123462_0420.
2) D-Glucono-1,5-lactone 6-phosphate => 6-Phospho-D-gluconate. D-Glucono-1,5-lactone 6-phosphate + H2O <=> 6-Phospho-D-gluconate (R02035, EC 3.1.1.31). Catalysed by 6-phosphogluconolactonase: Ga0123462_0419.
3) 6-Phospho-D-gluconate => D-Ribulose 5-phosphate. 6-Phospho-D-gluconate + NADP+ <=> D-Ribulose 5-phosphate + CO2 + NADPH + H+ (R01528, EC 1.1.1.44). Catalysed by 6-phosphogluconate dehydrogenase: Ga0123462_0421. Alternatively: 6-Phospho-D-gluconate + NAD+ <=> D-Ribulose 5-phosphate + CO2 + NADH + H+ (R10221, EC 1.1.1.343). Catalysed by 6-phosphogluconate dehydrogenase: Ga0123462_0421.
4) D-Ribulose 5-phosphate <=> D-Xylulose 5-phosphate (R01529, EC 5.1.3.1). Catalysed by ribulose-phosphate 3-epimerase: Ga0123462_1366.
5) From the product of step 3: D-Ribulose 5-phosphate <=> D-Ribose 5-phosphate. D-Ribose 5-phosphate <=> D-Ribulose 5-phosphate (R01056, EC 5.3.1.6). Catalysed by ribose 5-phosphate isomerase A: Ga0123462_1555.
6) D-Ribose 5-phosphate + D-Xylulose 5-phosphate <=> Sedoheptulose 7-phosphate + D-Glyceraldehyde 3-phosphate. Sedoheptulose 7-phosphate + D-Glyceraldehyde 3-phosphate <=> D-Ribose 5-phosphate + D-Xylulose 5-phosphate (R01641, EC 2.2.1.1). Catalysed by transketolase: Ga0123462_0769.
7) Sedoheptulose 7-phosphate + D-Glyceraldehyde 3-phosphate <=> D-Erythrose 4-phosphate + D-Fructose 6-phosphate (R08575, EC 2.2.1.2). Catalysed by transaldolase: Ga0123462_2152.
8) D-Erythrose 4-phosphate + D-Xylulose 5-phosphate <=> D-Fructose 6-phosphate + D-Glyceraldehyde 3-phosphate. D-Fructose 6-phosphate + D-Glyceraldehyde 3-phosphate <=> D-Erythrose 4-phosphate + D-Xylulose 5-phosphate (R01067, EC 2.2.1.1). Catalysed by transketolase: Ga0123462_0769.
9) D-Fructose 6-phosphate <=> alpha-D-Glucose 6-phosphate. alpha-D-Glucose 6-phosphate <=> D-Fructose 6-phosphate (R13199, EC 5.3.1.9). Catalysed by glucose-6-phosphate isomerase: Ga0123462_0782.
10) alpha-D-Glucose 6-phosphate <=> beta-D-Glucose 6-phosphate (R02739, EC 5.3.1.9). Catalysed by glucose-6-phosphate isomerase: Ga0123462_0782.

Formaldehyde assimilation, ribulose monophosphate pathway (module M00345, partly present):
1) D-Ribulose 5-phosphate + Formaldehyde <=> D-arabino-Hex-3-ulose 6-phosphate. Reaction R05338. No gene is listed for this step.
2) D-arabino-Hex-3-ulose 6-phosphate <=> D-Fructose 6-phosphate. Reaction R05339. No gene is listed for this step.
3) D-Fructose 6-phosphate => D-Fructose 1,6-bisphosphate. ATP + D-Fructose 6-phosphate <=> ADP + D-Fructose 1,6-bisphosphate (R00756, EC 2.7.1.11). Catalysed by ATP-dependent phosphofructokinase / diphosphate-dependent phosphofructokinase: Ga0123462_0772.
4) D-Fructose 1,6-bisphosphate <=> D-Glyceraldehyde 3-phosphate. D-Fructose 1,6-bisphosphate <=> Glycerone phosphate + D-Glyceraldehyde 3-phosphate (R01068, EC 4.1.2.13). Catalysed by fructose-bisphosphate aldolase, class II: Ga0123462_0765.

Further reactions:
D-Ribose 5-phosphate <=> 5-Phospho-alpha-D-ribose 1-diphosphate. ATP + D-Ribose 5-phosphate <=> AMP + 5-Phospho-alpha-D-ribose 1-diphosphate (R01049, EC 2.7.6.1). Catalysed by ribose-phosphate pyrophosphokinase: Ga0123462_0495, Ga0123462_0808.
D-Fructose 6-phosphate <=> D-Fructose 1,6-bisphosphate. Diphosphate + D-Fructose 6-phosphate <=> Orthophosphate + D-Fructose 1,6-bisphosphate (R00764, EC 2.7.1.90). Catalysed by ATP-dependent phosphofructokinase / diphosphate-dependent phosphofructokinase: Ga0123462_0772.
D-Fructose 1,6-bisphosphate => D-Fructose 6-phosphate. D-Fructose 1,6-bisphosphate + H2O <=> D-Fructose 6-phosphate + Orthophosphate (R00762, EC 3.1.3.11). Catalysed by fructose-1,6-bisphosphatase II: Ga0123462_0770; fructose-1,6-bisphosphatase I: Ga0123462_1832.
alpha-D-Glucose 6-phosphate <=> beta-D-Fructose 6-phosphate (R02740, EC 5.3.1.9). Catalysed by glucose-6-phosphate isomerase: Ga0123462_0782.
alpha-D-Ribose 1-phosphate <=> D-Ribose 5-phosphate (R01057, EC 5.4.2.2). Catalysed by phosphoglucomutase: Ga0123462_1342; phosphomannomutase / phosphoglucomutase: Ga0123462_0811.

Compounds on the reference map, across all species:
Pyruvate; D-Glucose; D-Fructose 6-phosphate; D-Ribose 5-phosphate; D-Glyceraldehyde 3-phosphate; 5-Phospho-alpha-D-ribose 1-diphosphate; D-Ribose; 3-Phospho-D-glycerate; D-Glucono-1,5-lactone; D-Ribulose 5-phosphate; 2-Dehydro-3-deoxy-D-gluconate; beta-D-Glucose; D-Xylulose 5-phosphate; D-Gluconic acid; D-Glycerate; D-Erythrose 4-phosphate; 6-Phospho-D-gluconate; D-Fructose 1,6-bisphosphate; D-Glyceraldehyde; alpha-D-Ribose 1-phosphate; 2-Phospho-D-glycerate; alpha-D-Glucose 6-phosphate; 2-Deoxy-D-ribose 1-phosphate; 2-Deoxy-D-ribose 5-phosphate; D-Ribose 1,5-bisphosphate; beta-D-Glucose 6-phosphate; D-Ribulose 1,5-bisphosphate; 6-Phospho-2-dehydro-D-gluconate; D-Glucono-1,5-lactone 6-phosphate; Deoxyribose; Sedoheptulose; 2-Amino-2-deoxy-D-gluconate; 2-Dehydro-3-deoxy-6-phospho-D-gluconate; Sedoheptulose 7-phosphate; D-arabino-Hex-3-ulose 6-phosphate; 2-Keto-D-gluconic acid; D-Glucosaminate-6-phosphate

Modules complete in this genome:
Pentose phosphate pathway (Pentose phosphate cycle) (M00004)
PRPP biosynthesis, ribose-5P => PRPP (M00005)
Pentose phosphate pathway, oxidative phase, glucose-6P => ribulose-5P (M00006)
Pentose phosphate pathway, non-oxidative phase, fructose-6P => ribose-5P (M00007)

Related pathways:
Glycolysis / Gluconeogenesis; Pentose and glucuronate interconversions; Galactose metabolism; Purine metabolism; Pyrimidine metabolism; Histidine metabolism; Glyoxylate and dicarboxylate metabolism; Vitamin B6 metabolism
